N-acetylmuramate degradation in Jiangella mangrovi

Class: Amino-sugar metabolism. Proteins placed by automatic annotation (unreviewed entries).

Member: N-acetylmuramic acid 6-phosphate etherase (EC 4.2.1.126). Genes: murQ (HD601_001161, A0A7W9GMW6), murQ (HD601_000812, A0A7W9LJP0)
  N-acetyl-D-muramate 6-phosphate + H2O = N-acetyl-D-glucosamine 6-phosphate + (R)-lactate [RHEA:26410]
